D-ribose degradation in Gillisella terrae

Class: Carbohydrate metabolism. Proteins placed by automatic annotation (unreviewed entries).

Sub-pathway: D-ribose 5-phosphate from beta-D-ribopyranose
Step 2 of 2: ribokinase (EC 2.7.1.15). Genes: rbsK (E6C51_07490, A0A4S3ZXR1)
  D-ribose + ATP = D-ribose 5-phosphate + ADP + H(+) [RHEA:13697]

Not placed at a step:
Member: deoxyribokinase (EC 2.7.1.229). Genes: rbsK (E6C51_12925, A0A4S3ZU71)
  2-deoxy-D-ribose + ATP = 2-deoxy-D-ribose 5-phosphate + ADP + H(+) [RHEA:30871]
